Glycine, serine and threonine metabolism - Paenibacillus spongiae
KEGG pathway pspn00260
Organism: Paenibacillus spongiae (Prokaryotes > Bacteria > Bacilli > Paenibacillus)
Genes are placed on KEGG's reference pathway by orthology. The organism may not use every step.
Class: Metabolism > Amino acid metabolism

Threonine biosynthesis, aspartate => homoserine => threonine (module M00018, complete in this genome):
(1) L-Aspartate => 4-Phospho-L-aspartate. ATP + L-Aspartate <=> ADP + 4-Phospho-L-aspartate (R00480, EC 2.7.2.4). Catalysed by aspartate kinase: L1F29_10860, dapG (L1F29_12305).
(2) 4-Phospho-L-aspartate => L-Aspartate 4-semialdehyde. L-Aspartate 4-semialdehyde + Orthophosphate + NADP+ <=> 4-Phospho-L-aspartate + NADPH + H+ (R02291, EC 1.2.1.11). Catalysed by aspartate-semialdehyde dehydrogenase: L1F29_12300, asd (L1F29_28615).
(3) L-Aspartate 4-semialdehyde <=> L-Homoserine. L-Homoserine + NAD+ <=> L-Aspartate 4-semialdehyde + NADH + H+ (R01773, EC 1.1.1.3). Catalysed by homoserine dehydrogenase: L1F29_21955. Alternatively: L-Homoserine + NADP+ <=> L-Aspartate 4-semialdehyde + NADPH + H+ (R01775, EC 1.1.1.3). Catalysed by homoserine dehydrogenase: L1F29_21955.
(4) L-Homoserine => O-Phospho-L-homoserine. ATP + L-Homoserine <=> ADP + O-Phospho-L-homoserine (R01771, EC 2.7.1.39). Catalysed by homoserine kinase: thrB (L1F29_21945); homoserine kinase type II: L1F29_27090, L1F29_28315.
(5) O-Phospho-L-homoserine => L-Threonine. O-Phospho-L-homoserine + H2O <=> L-Threonine + Orthophosphate (R01466, EC 4.2.3.1). Catalysed by threonine synthase: thrC (L1F29_21950).

Ectoine biosynthesis, aspartate => ectoine (module M00033, complete in this genome):
(1) L-Aspartate => 4-Phospho-L-aspartate. Reaction R00480 (L1F29_10860, dapG), as in step 1 of module M00018.
(2) 4-Phospho-L-aspartate => L-Aspartate 4-semialdehyde. Reaction R02291 (L1F29_12300, asd), as in step 2 of module M00018.
(3) L-Aspartate 4-semialdehyde => L-2,4-Diaminobutanoate. L-Glutamate + L-Aspartate 4-semialdehyde <=> 2-Oxoglutarate + L-2,4-Diaminobutanoate (R06977, EC 2.6.1.76). Catalysed by diaminobutyrate-2-oxoglutarate transaminase: ectB (L1F29_15925).
(4) L-2,4-Diaminobutanoate => N(gamma)-Acetyldiaminobutyrate. L-2,4-Diaminobutanoate + Acetyl-CoA <=> N(gamma)-Acetyldiaminobutyrate + CoA (R06978, EC 2.3.1.178). Catalysed by L-2,4-diaminobutyric acid acetyltransferase: ectA (L1F29_15920).
(5) N(gamma)-Acetyldiaminobutyrate => Ectoine. N(gamma)-Acetyldiaminobutyrate <=> H2O + Ectoine (R06979, EC 4.2.1.108). Catalysed by L-ectoine synthase: L1F29_15930.

Serine biosynthesis, glycerate-3P => serine (module M00020, complete in this genome):
(1) 3-Phospho-D-glycerate <=> 3-Phosphonooxypyruvate. 3-Phospho-D-glycerate + NAD+ <=> 3-Phosphonooxypyruvate + NADH + H+ (R01513, EC 1.1.1.95). Catalysed by D-3-phosphoglycerate dehydrogenase / 2-oxoglutarate reductase: L1F29_02250, serA (L1F29_11280), L1F29_14540, L1F29_29720.
(2) 3-Phosphonooxypyruvate <=> O-Phospho-L-serine. O-Phospho-L-serine + 2-Oxoglutarate <=> 3-Phosphonooxypyruvate + L-Glutamate (R04173, EC 2.6.1.52). Catalysed by phosphoserine aminotransferase: serC (L1F29_08290).
(3) O-Phospho-L-serine => L-Serine. O-Phospho-L-serine + H2O <=> L-Serine + Orthophosphate (R00582, EC 3.1.3.3). Catalysed by phosphoserine phosphatase: L1F29_19670.

Betaine degradation, bacteria, betaine => pyruvate (module M00975, partly present):
(1) Betaine => N,N-Dimethylglycine. Reaction R13016. No gene is listed for this step.
(2) N,N-Dimethylglycine => Sarcosine. Reaction R01564 or R01565 or R13028. No gene is listed for this step.
(3) Sarcosine => Glycine. Sarcosine + H2O + Oxygen <=> Glycine + Formaldehyde + Hydrogen peroxide (R00610, EC 1.5.3.1). Catalysed by sarcosine oxidase: solA (L1F29_00995).
(4) Glycine <=> L-Serine. 5,10-Methylenetetrahydrofolate + Glycine + H2O <=> Tetrahydrofolate + L-Serine (R00945, EC 2.1.2.1). Catalysed by glycine hydroxymethyltransferase: L1F29_32010.
(5) L-Serine => Pyruvate. L-Serine <=> Pyruvate + Ammonia (R00220, EC 4.3.1.17, 4.3.1.19). Catalysed by L-serine dehydratase: sdaAB (L1F29_02230), sdaAA (L1F29_02235); threonine dehydratase: ilvA (L1F29_02960).

Further reactions:
- N(alpha)-Acetyl-L-2,4-diaminobutyrate => L-2,4-Diaminobutanoate. N(alpha)-Acetyl-L-2,4-diaminobutyrate + H2O <=> L-2,4-Diaminobutanoate + Acetate (R09801, EC 3.5.1.125). Catalysed by N2-acetyl-L-2,4-diaminobutanoate deacetylase: L1F29_06310.
- Dihydrolipoylprotein => Lipoylprotein. Dihydrolipoylprotein + NAD+ <=> Lipoylprotein + NADH + H+ (R03815, EC 1.8.1.4). Catalysed by dihydrolipoyl dehydrogenase: lpdA (L1F29_11050), lpdA (L1F29_19515).
- Ectoine => 5-Hydroxyectoine. Ectoine + 2-Oxoglutarate + Oxygen <=> 5-Hydroxyectoine + Succinate + CO2 (R08050, EC 1.14.11.55). Catalysed by ectoine hydroxylase: thpD (L1F29_15935), L1F29_27085.
- (2S,3S)-2-Acetamido-3-hydroxy-4-aminobutyrate => 4-Amino-L-allothreonine. (2S,3S)-2-Acetamido-3-hydroxy-4-aminobutyrate + H2O <=> 4-Amino-L-allothreonine + Acetate (R13639, EC 3.5.1.125). Catalysed by N2-acetyl-L-2,4-diaminobutanoate deacetylase: L1F29_06310.
- Glycine <=> L-2-Amino-3-oxobutanoic acid. Acetyl-CoA + Glycine <=> CoA + L-2-Amino-3-oxobutanoic acid (R00371, EC 2.3.1.29). Catalysed by glycine C-acetyltransferase: L1F29_16395.
- L-Threonine => 2-Oxobutanoate. L-Threonine <=> 2-Oxobutanoate + Ammonia (R00996, EC 4.3.1.19). Catalysed by threonine dehydratase: ilvA.
- L-Threonine => L-2-Amino-3-oxobutanoic acid. L-Threonine + NAD+ <=> L-2-Amino-3-oxobutanoic acid + NADH + H+ (R01465, EC 1.1.1.103). Catalysed by threonine 3-dehydrogenase: tdh (L1F29_16390).
- L-Serine => Phosphatidylserine. CDP-diacylglycerol + L-Serine <=> CMP + Phosphatidylserine (R01800, EC 2.7.8.8). Catalysed by CDP-diacylglycerol---serine O-phosphatidyltransferase: pssA (L1F29_31390).
- L-Serine => L-Tryptophan. L-Serine + Indoleglycerol phosphate <=> L-Tryptophan + D-Glyceraldehyde 3-phosphate + H2O (R02722, EC 4.2.1.20). Catalysed by tryptophan synthase alpha chain: trpA (L1F29_11535); tryptophan synthase beta chain: trpB (L1F29_01200), trpB (L1F29_11530).
- D-Glycerate <=> Hydroxypyruvate. D-Glycerate + NAD+ <=> Hydroxypyruvate + NADH + H+ (R01388, EC 1.1.1.29, 1.1.1.81). Catalysed by glycerate dehydrogenase: L1F29_11765; glyoxylate/hydroxypyruvate/2-ketogluconate reductase: L1F29_14000.
- D-Glycerate <=> Hydroxypyruvate. D-Glycerate + NADP+ <=> Hydroxypyruvate + NADPH + H+ (R01392, EC 1.1.1.79, 1.1.1.81). Catalysed by glyoxylate/hydroxypyruvate/2-ketogluconate reductase: L1F29_14000.
- D-Glycerate => 2-Phospho-D-glycerate. D-Glycerate + ATP <=> 2-Phospho-D-glycerate + ADP (R08572, EC 2.7.1.165). Catalysed by glycerate 2-kinase: L1F29_32950.
- 2-Phospho-D-glycerate <=> 3-Phospho-D-glycerate (R01518, EC 5.4.2.11, 5.4.2.12). Catalysed by 2,3-bisphosphoglycerate-dependent phosphoglycerate mutase: L1F29_26945, L1F29_29165; 2,3-bisphosphoglycerate-independent phosphoglycerate mutase: gpmI (L1F29_01545).

Other genes on the map:
- L1F29_15680: histidine phosphatase family protein

Modules complete in this genome:
- Serine biosynthesis, glycerate-3P => serine (M00020)
- Ectoine biosynthesis, aspartate => ectoine (M00033)
- Threonine biosynthesis, aspartate => homoserine => threonine (M00018)
